DTTP biosynthesis in Nadsonia fulvescens var. elongata DSM 6958

Class: Pyrimidine metabolism. Proteins placed by automatic annotation (unreviewed entries).

Member: thymidylate synthase (EC 2.1.1.45). Genes: NADFUDRAFT_53578 (A0A1E3PD51)
  dUMP + (6R)-5,10-methylene-5,6,7,8-tetrahydrofolate = 7,8-dihydrofolate + dTMP [RHEA:12104]
